Organism: Durio zibethinus
Source: MapMan bin assignment (PLAZA 5.0)

Genes assigned to this bin (7):
Duzib212G0458, Duzib151G0646, Duzib177G0663, Duzib106G1968, Duzib128G0732, Duzib128G1796, Duzib177G0736

MapMan bin: Protein homeostasis > protein quality control > ER Quality Control (ERQC) machinery > calnexin/calreticulin chaperone system > CNX-CRT cycle > lectin chaperone (CRT)
Identifier: 19.1.1.1.1.2
Parent bin: Protein homeostasis > protein quality control > ER Quality Control (ERQC) machinery > calnexin/calreticulin chaperone system > CNX-CRT cycle
